A KEGG organism pathway
Organism: Corallococcus exiguus (Prokaryotes > Bacteria > Myxococcota > Corallococcus)
Derived from the reference map by orthology, which does not show that the pathway is active here.

[Genes]
  ACN6A2_25890: formylglycine-generating enzyme family protein [K13444; EC 1.8.3.7]
  ACN6A2_27160: formylglycine-generating enzyme family protein [K13444; EC 1.8.3.7]
  ACN6A2_07905: TMEM175 family protein [K24915]
  ACN6A2_32550: RICIN domain-containing protein [K01201; EC 3.2.1.45]

The pathway described above: Lysosome - Corallococcus exiguus
KEGG pathway cexi04142
Class: Cellular Processes > Transport and catabolism
